# DNA damage response > homologous recombination repair (HR) > BRCC DNA-damage response complex > component RAD51

Organism: Citrus clementina
Source: MapMan bin assignment (PLAZA 5.0)

Genes assigned to this bin (1):
- LOC18054741 (DNA repair protein RAD51 homolog)

Identifier: 14.3.2.4
Parent bin: DNA damage response > homologous recombination repair (HR) > BRCC DNA-damage response complex
